Organism: Homo sapiens

Components:
- PRKCG (Protein kinase C gamma type, UniProt P05129)
- PRKCB (Protein kinase C beta type, UniProt P05771)
- PRKCA (Protein kinase C alpha type, UniProt P17252)
- CCR3 (C-C chemokine receptor type 3, UniProt P51677)

hu.MAP: huMAP3_01710.1
Evidence: machine learning method evidence used in automatic assertion (ECO:0008004)

Complex: Predicted complex CCR3-PRKCA-PRKCB-PRKCG
Complex Portal accession: CPX-19449